Pathway: Other types of O-glycan biosynthesis - Echinops telfairi (small Madagascar hedgehog)
KEGG pathway etf00514
Organism: Echinops telfairi (small Madagascar hedgehog) (Eukaryotes > Animals > Mammals > other Eutheria)
Genes are placed on KEGG's reference pathway by orthology. The organism may not use every step.
Class: Metabolism > Glycan biosynthesis and metabolism

[Reactions]
UDP-alpha-D-galactose + Procollagen 5-hydroxy-L-lysine <=> UDP + 5-(D-Galactosyloxy)-L-lysine-procollagen (R03380, EC 2.4.1.50). Catalysed by collagen beta-1,O-galactosyltransferase: COLGALT1 (101639591), COLGALT2 (101648779); lysyl hydroxylase/galactosyltransferase/glucosyltransferase: PLOD3 (101640056).
UDP-glucose + 5-(D-Galactosyloxy)-L-lysine-procollagen <=> UDP + 1,2-D-Glucosyl-5-D-(galactosyloxy)-L-lysine-procollagen (R04491, EC 2.4.1.66). Catalysed by lysyl hydroxylase/galactosyltransferase/glucosyltransferase: PLOD3.
UDP-N-acetyl-D-galactosamine + [Protein]-L-serine <=> UDP + Tn antigen (R05907, EC 2.4.1.41). Catalysed by polypeptide N-acetylgalactosaminyltransferase: GALNT17 (101640798), GALNT6 (101641653), GALNT3 (101646571), GALNTL6 (101646923), GALNT15 (101649283), GALNTL5 (101649486), GALNT8 (101649901), GALNT16 (101653302), GALNT18 (101653493), GALNT9 (101653882), GALNT2 (101654845), GALNT5 (101657094), GALNT12 (101658067), GALNT10 (101658511), GALNT14 (101659454), GALNT13 (101659922), GALNT7 (101660286), GALNT1 (101663507), GALNT11 (101664223), 105978413.
UDP-D-galactose + Tn antigen <=> UDP + Thomsen-Friedenreich antigen (R05908, EC 2.4.1.122). Catalysed by glycoprotein-N-acetylgalactosamine 3-beta-galactosyltransferase: C1GALT1 (101652924); C1GALT1-specific chaperone 1: C1GALT1C1L (101649146), C1GALT1C1 (101660497).
Dolichyl phosphate D-mannose + [Protein]-L-serine <=> Dolichyl phosphate + G13027 (R07620, EC 2.4.1.109). Catalysed by dolichyl-phosphate-mannose-protein mannosyltransferase: POMT2 (101645796), POMT1 (101658190).
UDP-D-xylose + G13051 <=> UDP + G03532 (R09290, EC 2.4.2.42). Catalysed by UDP-D-xylose:beta-D-glucoside alpha-1,3-D-xylosyltransferase: GXYLT2 (101638573), GXYLT1 (101646291).
GDP-L-fucose + [Protein]-L-serine <=> GDP + G13052 (R09295, EC 2.4.1.221). Catalysed by peptide-O-fucosyltransferase: POFUT1 (101647680), POFUT2 (101661972).
UDP-N-acetyl-D-glucosamine + G13052 <=> UDP + G13053 (R09296, EC 2.4.1.222). Catalysed by fringe: MFNG (101656253), RFNG (101659758), LFNG (101663521).
CMP-N-acetylneuraminate + G13054 <=> CMP + G05914 (R09297, EC 2.4.3.6). Catalysed by N-acetyllactosaminide alpha-2,3-sialyltransferase (sialyltransferase 6): ST3GAL3 (101640866).
CMP-N-acetylneuraminate + G13054 <=> CMP + G10982 (R09298, EC 2.4.3.1). Catalysed by beta-galactoside alpha-2,6-sialyltransferase (sialyltransferase 1): ST6GAL1 (101649335); beta-galactoside alpha-2,6-sialyltransferase (sialyltransferase 2): ST6GAL2 (101650959).
UDP-D-galactose + G13053 <=> UDP + G13054 (R09299, EC 2.4.1.-). Catalysed by beta-1,4-galactosyltransferase 1: B4GALT1 (101642283); beta-1,4-galactosyltransferase 2: B4GALT2 (101639923); beta-1,4-galactosyltransferase 3: B4GALT3 (101657678).
UDP-N-acetyl-D-glucosamine + [Protein]-L-serine <=> UDP + G12573 (R09304, EC 2.4.1.255). Catalysed by protein O-GlcNAc transferase: OGT (101652262); EGF domain-specific O-GlcNAc transferase: EOGT (101659100).
UDP-D-glucose + [Protein]-L-serine <=> UDP + G13051 (R09315, EC 2.4.1.376). Catalysed by EGF-domain serine glucosyl/xylosyltransferase: POGLUT1 (101663934).
UDP-D-glucose + G13052 <=> UDP + G10981 (R09316, EC 2.4.1.-). Catalysed by UDP-glucose:O-linked fucose beta-1,3-glucosyltransferase: B3GLCT (101644529).
UDP-D-xylose + G03532 <=> UDP + G10913 (R12637, EC 2.4.2.62). Catalysed by xylosyl alpha-1,3-xylosyltransferase: XXYLT1 (101658713).

[Other genes on the map]
POFUT3 (101645875): alpha-(1,3)-fucosyltransferase 10 isoform X2 [K09669; EC 2.4.1.221]
POFUT4 (101644873): alpha-(1,3)-fucosyltransferase 11 [K11257; EC 2.4.1.221]
